MapMan bin: RNA processing > pre-mRNA splicing > spliceosome assembly and disassembly
Species: Ceratophyllum demersum
Database: MapMan bin assignment (PLAZA 5.0)
Identifier: 16.2.7
Parent bin: RNA processing > pre-mRNA splicing
Child terms with annotated genes: RNA processing > pre-mRNA splicing > spliceosome assembly and disassembly > RNA helicase activities (16); RNA processing > pre-mRNA splicing > spliceosome assembly and disassembly > assembly factor (GEMIN2) (2); RNA processing > pre-mRNA splicing > spliceosome assembly and disassembly > Intron-Lariat Spliceosome (ILS) complex (7)

RNA processing > pre-mRNA splicing > spliceosome assembly and disassembly > RNA helicase activities (16):
- CDE04G0572
- CDE05G3255
- CDE06G0248
- CDE06G0778
- CDE06G0840
- CDE06G1139
- CDE06G1263
- CDE06G1554
- CDE06G2318
- CDE06G2812
- CDE07G0040
- CDE07G1215
- CDE07G1738
- CDE07G1987
- CDE10G0171
- CDE10G0325

RNA processing > pre-mRNA splicing > spliceosome assembly and disassembly > assembly factor (GEMIN2) (2):
- CDE09G0340
- CDE02G0781

RNA processing > pre-mRNA splicing > spliceosome assembly and disassembly > Intron-Lariat Spliceosome (ILS) complex (7):
- CDE05G0525
- CDE01G0057
- CDE05G1238
- CDE09G1424
- CDE02G0573
- CDE02G3406
- CDE08G1490
